Gut microbiome atlas model msp_0704: Starch and sucrose metabolism
Organism: unclassified Clostridiales 5 (metagenomic species pangenome msp_0704)
12 reactions.
The model file names no subsystems; reactions are grouped by the subsystem or pathway that their identifiers have in BiGG, VMH, KEGG or MetaCyc, so a group may be only a fragment of its pathway.

1. beta-D-Glucoside glucohydrolase (rxn00020), EC 3.2.1.21
   H2O + CELB → 2 beta-D-Glucose  (cytosol)

2. 1,4-beta-D-Glucan glucohydrolase (rxn00222), EC 3.2.1.74, 3.2.1.21
   H2O + CELB → 2 D-Glucose  (cytosol)

3. Amylomaltase (maltotriose) (rxn08126), EC 2.4.1.25
   Maltose + Amylotriose ⇌ D-Glucose + Maltotetraose  (cytosol)

4. Amylomaltase (maltotetraose) (rxn08127), EC 2.4.1.25
   Maltose + Maltotetraose ⇌ D-Glucose + Maltopentaose  (cytosol)

5. Amylomaltase (maltopentaose) (rxn08128), EC 2.4.1.25
   Maltose + Maltopentaose ⇌ D-Glucose + Maltohexaose  (cytosol)

6. UDPglucuronate 4-epimerase (rxn01008), EC 5.1.3.6
   UDPglucuronate ⇌ UDPgalacturonate  (cytosol)

7. beta-D-Glucose 1-phosphate 1,6-phosphomutase (rxn01967), EC 5.4.2.6
   beta-D-Glucose 1-phosphate ⇌ beta-D-Glucose 6-phosphate  (cytosol)

8. 1,4-alpha-D-Glucan:orthophosphate alpha-D-glucosyltransferase (rxn06096), EC 2.4.1.1
   Phosphate + H+ + Starch ⇌ Glucose-1-phosphate + Amylose  (cytosol)

9. ATP:alpha-D-glucose-1-phosphate adenyltransferase (rxn00695), EC 2.7.7.27
   ATP + Glucose-1-phosphate ⇌ PPi + ADPglucose  (cytosol)

10. D-Glucoside glucohydrolase (rxn06403), EC 3.2.1.21
   H2O + D-Glucoside → D-Glucose + ROH  (cytosol)

11. 1,4-alpha-D-Glucan maltohydrolase (rxn06097), EC 3.2.1.2
   Starch → 4 D-Glucose + Maltose  (cytosol)

12. alpha-D-Glucoside glucohydrolase (rxn00022), EC 3.2.1.20
   H2O + Maltose → 2 D-Glucose  (cytosol)